DNA replication in Alkalibacterium gilvum

Class: Genetic information processing. Proteins placed by automatic annotation (unreviewed entries).

Member: ribonucleoside-diphosphate reductase (EC 1.17.4.1). Genes: SAMN04488113_11512 (A0A1H6T0J0), SAMN04488113_11511 (A0A1H6T0N3)
  a 2'-deoxyribonucleoside 5'-diphosphate + [thioredoxin]-disulfide + H2O = a ribonucleoside 5'-diphosphate + [thioredoxin]-dithiol [RHEA:23252]
